Organism: Oryza brachyantha
Source: MapMan bin assignment (PLAZA 5.0)

Genes assigned to this bin (1):
- OB06G14940

MapMan bin: Phytohormone action > cytokinin > perception and signal transduction > signalling pathway activator (CKI1)
Identifier: 11.4.2.3
Parent bin: Phytohormone action > cytokinin > perception and signal transduction
